Path2Models BMID000000140497: genome-scale metabolic model of Krokinobacter sp. (strain 4H-3-7-5)
Generated automatically from KEGG and MetaCyc with the SuBliMinaL Toolbox for the Path2Models project (PMID 24180668). The file also holds 1698 placeholder transport steps without genes, one for each metabolite, which are not listed.

The model has 1680 reactions, 3333 metabolites and 1134 genes. Metabolites by compartment: intracellular 1650, extracellular 1650, biomass 33.
The model assigns no subsystems; reactions are grouped by the KEGG pathway of their KEGG reaction, so a group may be only a fragment of its pathway. Arrows are two-way because the pipeline did not curate directions.

Subsystems (reactions, genes):
- Reactions with no subsystem: 635, 383
- Purine metabolism: 78, 87
- Pyrimidine metabolism: 65, 65
- Arginine and proline metabolism: 48, 63
- Fatty acid biosynthesis: 45, 20
- Pyruvate metabolism: 39, 54
- Glycolysis / Gluconeogenesis: 36, 59
- Glycine, serine and threonine metabolism: 33, 51
- Amino sugar and nucleotide sugar metabolism: 33, 45
- Phenylalanine, tyrosine and tryptophan biosynthesis: 30, 35
- Cysteine and methionine metabolism: 29, 36
- Carbon fixation pathways in prokaryotes: 28, 55
- Alanine, aspartate and glutamate metabolism: 28, 50
- Citrate cycle (TCA cycle): 26, 34
- One carbon pool by folate: 26, 21
- Tryptophan metabolism: 25, 31
- Folate biosynthesis: 25, 20
- Valine, leucine and isoleucine biosynthesis: 24, 19
- Porphyrin and chlorophyll metabolism: 24, 29
- Valine, leucine and isoleucine degradation: 23, 26
- Glyoxylate and dicarboxylate metabolism: 23, 38
- Carotenoid biosynthesis: 23, 5
- Starch and sucrose metabolism: 22, 25
- Glycerophospholipid metabolism: 22, 16
- Aminoacyl-tRNA biosynthesis: 22, 48
- Methane metabolism: 21, 37
- Pentose phosphate pathway: 21, 29
- Pantothenate and CoA biosynthesis: 20, 28
- Carbon fixation in photosynthetic organisms: 19, 33
- Fatty acid degradation: 19, 18
- Nicotinate and nicotinamide metabolism: 19, 14
- Lysine biosynthesis: 18, 31
- Histidine metabolism: 18, 19
- Phenylalanine metabolism: 18, 25
- Butanoate metabolism: 16, 24
- Biotin metabolism: 16, 15
- Ubiquinone and other terpenoid-quinone biosynthesis: 15, 19
- Tyrosine metabolism: 15, 13
- Vitamin B6 metabolism: 15, 12
- Fructose and mannose metabolism: 14, 23
- Fatty acid elongation: 14, 8
- Peptidoglycan biosynthesis: 14, 19
- Galactose metabolism: 12, 12
- Terpenoid backbone biosynthesis: 12, 13
- Sulfur metabolism: 12, 15
- Lipopolysaccharide biosynthesis: 12, 20
- Riboflavin metabolism: 12, 14
- Glutathione metabolism: 11, 11
- Biosynthesis of unsaturated fatty acids: 11, 13
- Benzoate degradation: 11, 15
- alpha-Linolenic acid metabolism: 11, 8
- Propanoate metabolism: 10, 15
- Nitrogen metabolism: 10, 29
- Selenocompound metabolism: 10, 15
- Thiamine metabolism: 10, 15
- Steroid degradation: 10, 2
- Lysine degradation: 9, 14
- Cyanoamino acid metabolism: 7, 9
- D-Glutamine and D-glutamate metabolism: 7, 24
- Chlorocyclohexane and chlorobenzene degradation: 7, 5
- Glycerolipid metabolism: 7, 8
- Aminobenzoate degradation: 6, 7
- Taurine and hypotaurine metabolism: 5, 12
- C5-Branched dibasic acid metabolism: 5, 8
- Styrene degradation: 5, 8
- Streptomycin biosynthesis: 5, 12
- Ether lipid metabolism: 5, 2
- Inositol phosphate metabolism: 4, 3
- Pentose and glucuronate interconversions: 4, 7
- beta-Alanine metabolism: 4, 6
- Chloroalkane and chloroalkene degradation: 4, 5
- Polyketide sugar unit biosynthesis: 4, 12
- Lipoic acid metabolism: 4, 2
- Xylene degradation: 4, 7
- Ascorbate and aldarate metabolism: 3, 4
- Synthesis and degradation of ketone bodies: 3, 5
- Glucosinolate biosynthesis: 3, 3
- Geraniol degradation: 3, 2
- Isoquinoline alkaloid biosynthesis: 3, 4
- Tropane, piperidine and pyridine alkaloid biosynthesis: 3, 3
- Arachidonic acid metabolism: 3, 4
- Toluene degradation: 3, 3
- Nitrotoluene degradation: 3, 2
- Phenylpropanoid biosynthesis: 3, 2
- Steroid hormone biosynthesis: 3, 1
- Novobiocin biosynthesis: 2, 5
- Caprolactam degradation: 2, 4
- Fluorobenzoate degradation: 2, 1
- Phosphonate and phosphinate metabolism: 2, 2
- D-Alanine metabolism: 2, 4
- Linoleic acid metabolism: 2, 3
- Glycosphingolipid biosynthesis - ganglio series: 2, 1
- Glycosaminoglycan degradation: 2, 1
- Biosynthesis of 12-, 14- and 16-membered macrolides: 2, 0
- Butirosin and neomycin biosynthesis: 2, 3
- Dioxin degradation: 2, 6
- Steroid biosynthesis: 2, 1
- Sesquiterpenoid and triterpenoid biosynthesis: 2, 1
- Biosynthesis of siderophore group nonribosomal peptides: 1, 2
- Benzoxazinoid biosynthesis: 1, 3
- Biosynthesis of vancomycin group antibiotics: 1, 4
- Tetracycline biosynthesis: 1, 5
- Aflatoxin biosynthesis: 1, 5
- Zeatin biosynthesis: 1, 1
- N-Glycan biosynthesis: 1, 1
- Penicillin and cephalosporin biosynthesis: 1, 2
- Biosynthesis of ansamycins: 1, 2
- Limonene and pinene degradation: 1, 2
- Ethylbenzene degradation: 1, 1
- Polycyclic aromatic hydrocarbon degradation: 1, 0
- Biosynthesis of type II polyketide products: 1, 2
- Brassinosteroid biosynthesis: 1, 1
- Retinol metabolism: 1, 4
- Drug metabolism - other enzymes: 1, 1
- Primary bile acid biosynthesis: 1, 0
- Atrazine degradation: 1, 2

Biomass reaction BIOMASS_REACTION: glycine + L-tyrosine zwitterion + L-aspartate(1-) + L-lysinium(1+) + L-threonine zwitterion + L-isoleucine zwitterion + L-leucine zwitterion + L-valine zwitterion + L-argininium(1+) + L-asparagine zwitterion + glutamate(1-) + L-glutamine zwitterion + L-proline + L-histidine zwitterion + L-alanine zwitterion + L-serine + L-cysteine zwitterion + L-methionine zwitterion + L-phenylalanine + L-tryptophan zwitterion + AMP + GMP(3-) + CMP + UMP(2-) + dAMP + dGMP(2-) + dCMP(2-) + dTMP + glycogen + ATP => ADP + phosphate + biomass